Hexose metabolism in Rhodovastum atsumiense

Class: Carbohydrate metabolism. Proteins placed by automatic annotation (unreviewed entries).

Member: aldose 1-epimerase (EC 5.1.3.3). Genes: F1189_06095 (A0A5M6IYC4)
  alpha-D-glucose = beta-D-glucose [RHEA:10264]
